EMBL GEMs Legionella moravica DSM 19234: Amino Acid Metabolism
Organism: Legionella moravica DSM 19234
3 reactions and 1 gene.
The model file names no subsystems; reactions are grouped by the subsystem or pathway that their identifiers have in BiGG, VMH, KEGG or MetaCyc, so a group may be only a fragment of its pathway.

- L-Alanine + H2O + Nicotinamide adenine dinucleotide => H+ + Nicotinamide adenine dinucleotide - reduced + Ammonium + Pyruvate in the cytosol. L-alanine dehydrogenase (EC 1.4.1.1), encoded by WP_028384207.1.
- N2-Acetyl-L-ornithine + L-Glutamate <=> N-Acetyl-L-glutamate + Ornithine in the cytosol. Ornithine transacetylase (EC 2.3.1.35), no gene assigned.
- L-Homoserine + O-Phospho-L-serine => O-Phospho-L-homoserine + L-Serine in the cytosol. Phosphoserine:homoserine phosphotransferase, no gene assigned.